L-arginine degradation via ADI pathway in Streptomyces roseirectus

Class: Amino-acid degradation. Proteins placed by automatic annotation (unreviewed entries).

Sub-pathway: carbamoyl phosphate from L-arginine
Step 1 of 2: arginine deiminase (EC 3.5.3.6). Genes: arcA (IAG44_09450, A0A7H0IA29)
  L-arginine + H2O = L-citrulline + NH4(+) [RHEA:19597]
